RNA processing > pre-RNA splicing > U12-type-intron-specific minor spliceosome > U11/U12 small nuclear ribonucleoprotein particle (snRNP) > protein factor (U11/U12-20K)
Spirodela polyrhiza, MapMan bin assignment (MapMan store resource 545)

Identifier: 16.1.2.2.1
Parent bin: RNA processing > pre-RNA splicing > U12-type-intron-specific minor spliceosome > U11/U12 small nuclear ribonucleoprotein particle (snRNP)

Genes assigned to this bin (1):
- spipo27g0011400
